A KEGG organism pathway
Organism: Acinetobacter indicus (Prokaryotes > Bacteria > other Gammaproteobacteria > Acinetobacter)
Derived from the reference map by orthology, which does not show that the pathway is active here.

## Reactions
* D-Glucose 1-phosphate => UDP-glucose. UTP + D-Glucose 1-phosphate <=> Diphosphate + UDP-glucose (R00289, EC 2.7.7.9). Catalysed by UTP--glucose-1-phosphate uridylyltransferase: galU (CTZ23_14860).
* D-Glucose 1-phosphate <=> D-Glucose 6-phosphate (R08639, EC 5.4.2.2). Catalysed by phosphomannomutase / phosphoglucomutase: CTZ23_11985.
* D-Glucose 6-phosphate <=> D-Fructose 6-phosphate (R00771, EC 5.3.1.9). Catalysed by glucose-6-phosphate isomerase: CTZ23_14850.
* UDP-glucose + D-Glucose 6-phosphate => alpha,alpha'-Trehalose 6-phosphate. UDP-glucose + alpha-D-Glucose 6-phosphate <=> UDP + alpha,alpha'-Trehalose 6-phosphate (R02737, EC 2.4.1.15). Catalysed by trehalose 6-phosphate synthase: CTZ23_03545.
* alpha,alpha'-Trehalose 6-phosphate => alpha,alpha-Trehalose. alpha,alpha'-Trehalose 6-phosphate + H2O <=> alpha,alpha-Trehalose + Orthophosphate (R02778, EC 3.1.3.12). Catalysed by trehalose 6-phosphate phosphatase: otsB (CTZ23_03540).

The pathway described above: Starch and sucrose metabolism - Acinetobacter indicus
KEGG pathway aid00500
Class: Metabolism > Carbohydrate metabolism
